Pathway: Lysosome - Deinococcus ficus
KEGG pathway dfc04142
Organism: Deinococcus ficus (Prokaryotes > Bacteria > Deinococcota > Deinococcus)
Projected from a reference pathway through KEGG orthologs, so not all of it need apply to this organism.
Class: Cellular Processes > Transport and catabolism

## Genes
DFI_16145: hypothetical protein [K24915]
DFI_07225: glycoside hydrolase [K12373; EC 3.2.1.52]
DFI_10685: acid phosphatase [K14379; EC 3.1.3.2]
